# Ribosome - Entomospira culicis
KEGG pathway ecul03010
Organism: Entomospira culicis (Prokaryotes > Bacteria > Spirochaetota > Entomospira)
The steps and any description are KEGG's general ones. This genome's genes are matched to them by orthology.
Only part of this genome's gene assignments is listed here.
Class: Genetic Information Processing > Translation

[Genes]
rplA (PVA46_07280): large subunit ribosomal protein L1 [K02863]
rplJ (PVA46_07275): large subunit ribosomal protein L10 [K02864]
rplK (PVA46_07285): large subunit ribosomal protein L11 [K02867]
rplN (PVA46_06840): large subunit ribosomal protein L14 [K02874]
rplO (PVA46_06795): large subunit ribosomal protein L15 [K02876]
rplP (PVA46_06855): large subunit ribosomal protein L16 [K02878]
rplQ (PVA46_06765): large subunit ribosomal protein L17 [K02879]
rplR (PVA46_06810): large subunit ribosomal protein L18 [K02881]
rplB (PVA46_06875): large subunit ribosomal protein L2 [K02886]
rplT (PVA46_02385): large subunit ribosomal protein L20 [K02887]
rplU (PVA46_06265): large subunit ribosomal protein L21 [K02888]
rplV (PVA46_06865): large subunit ribosomal protein L22 [K02890]
rplW (PVA46_06880): large subunit ribosomal protein L23 [K02892]
rplX (PVA46_06835): large subunit ribosomal protein L24 [K02895]
PVA46_02445: 50S ribosomal protein L25 [K02897]
rpmA (PVA46_06275): large subunit ribosomal protein L27 [K02899]
rpmB (PVA46_01580): large subunit ribosomal protein L28 [K02902]
rpmC (PVA46_06850): large subunit ribosomal protein L29 [K02904]
rplC (PVA46_06890): large subunit ribosomal protein L3 [K02906]
rpmD (PVA46_06800): large subunit ribosomal protein L30 [K02907]
rpmE (PVA46_06260): large subunit ribosomal protein L31 [K02909]
rpmF (PVA46_00180): large subunit ribosomal protein L32 [K02911]
rpmG (PVA46_07305): large subunit ribosomal protein L33 [K02913]
rpmH (PVA46_01100): large subunit ribosomal protein L34 [K02914]
rpmI (PVA46_02380): large subunit ribosomal protein L35 [K02916]
rpmJ (PVA46_06785): large subunit ribosomal protein L36 [K02919]
rplD (PVA46_06885): large subunit ribosomal protein L4 [K02926]
rplE (PVA46_06830): large subunit ribosomal protein L5 [K02931]
rplL (PVA46_07270): large subunit ribosomal protein L7/L12 [K02935]
rplI (PVA46_05505): large subunit ribosomal protein L9 [K02939]
PVA46_00700: S1 RNA-binding domain-containing protein [K02945]
rpsK (PVA46_06775): small subunit ribosomal protein S11 [K02948]
rpsL (PVA46_00430): small subunit ribosomal protein S12 [K02950]
rpsM (PVA46_06780): small subunit ribosomal protein S13 [K02952]
rpsP (PVA46_03235): small subunit ribosomal protein S16 [K02959]
rpsQ (PVA46_06845): small subunit ribosomal protein S17 [K02961]
rpsR (PVA46_05500): small subunit ribosomal protein S18 [K02963]
rpsS (PVA46_06870): small subunit ribosomal protein S19 [K02965]
rpsU (PVA46_00985): small subunit ribosomal protein S21 [K02970]
rpsC (PVA46_06860): small subunit ribosomal protein S3 [K02982]
rpsD (PVA46_01435): small subunit ribosomal protein S4 [K02986]
rpsE (PVA46_06805): small subunit ribosomal protein S5 [K02988]
rpsF (PVA46_05490): small subunit ribosomal protein S6 [K02990]
rpsG (PVA46_00425): small subunit ribosomal protein S7 [K02992]
rpsH (PVA46_06820): small subunit ribosomal protein S8 [K02994]
rpsI (PVA46_00320): small subunit ribosomal protein S9 [K02996]
